A KEGG organism pathway
Organism: Scomber japonicus (chub mackerel) (Eukaryotes > Animals > Fishes > other Teleostei)
Derived from the reference map by orthology, which does not show that the pathway is active here.

Reaction sequence 1
Step 1: Acetyl-CoA <=> Acetoacetyl-CoA. 2 Acetyl-CoA <=> CoA + Acetoacetyl-CoA (R00238, EC 2.3.1.9). Catalysed by acetyl-CoA C-acetyltransferase: acat1 (128371224), acat2 (128376778).
Step 2: Acetoacetyl-CoA + Acetyl-CoA => (S)-3-Hydroxy-3-methylglutaryl-CoA. (S)-3-Hydroxy-3-methylglutaryl-CoA + CoA <=> Acetyl-CoA + H2O + Acetoacetyl-CoA (R01978, EC 2.3.3.10). Catalysed by hydroxymethylglutaryl-CoA synthase: hmgcs1 (128380608).
Step 3: (S)-3-Hydroxy-3-methylglutaryl-CoA => (R)-Mevalonate. (R)-Mevalonate + CoA + 2 NADP+ <=> (S)-3-Hydroxy-3-methylglutaryl-CoA + 2 NADPH + 2 H+ (R02082, EC 1.1.1.34). Catalysed by hydroxymethylglutaryl-CoA reductase (NADPH): 128365272, 128380286.
Step 4: (R)-Mevalonate => (R)-5-Phosphomevalonate. ATP + (R)-Mevalonate <=> ADP + (R)-5-Phosphomevalonate (R02245, EC 2.7.1.36). Catalysed by mevalonate kinase: mvk (128364662).
Step 5: (R)-5-Phosphomevalonate => (R)-5-Diphosphomevalonate. ATP + (R)-5-Phosphomevalonate <=> ADP + (R)-5-Diphosphomevalonate (R03245, EC 2.7.4.2). Catalysed by phosphomevalonate kinase: pmvk (128367060).
Step 6: (R)-5-Diphosphomevalonate => Isopentenyl diphosphate. ATP + (R)-5-Diphosphomevalonate <=> ADP + Orthophosphate + Isopentenyl diphosphate + CO2 (R01121, EC 4.1.1.33). Catalysed by diphosphomevalonate decarboxylase: mvda (128357707).
Step 7: Isopentenyl diphosphate <=> Dimethylallyl diphosphate (R01123, EC 5.3.3.2). Catalysed by isopentenyl-diphosphate Delta-isomerase: idi1 (128382087).

Reaction sequence 2
Step 1: Dimethylallyl diphosphate + Isopentenyl diphosphate => Geranyl diphosphate. Dimethylallyl diphosphate + Isopentenyl diphosphate <=> Diphosphate + Geranyl diphosphate (R01658, EC 2.5.1.1). Catalysed by farnesyl diphosphate synthase: fdps (128366447); geranylgeranyl diphosphate synthase, type III: ggps1 (128372720).
Step 2: Geranyl diphosphate + Isopentenyl diphosphate => trans,trans-Farnesyl diphosphate. Geranyl diphosphate + Isopentenyl diphosphate <=> Diphosphate + trans,trans-Farnesyl diphosphate (R02003, EC 2.5.1.10). Catalysed by farnesyl diphosphate synthase: fdps; geranylgeranyl diphosphate synthase, type III: ggps1.
Step 3: trans,trans-Farnesyl diphosphate + Isopentenyl diphosphate => Geranylgeranyl diphosphate. trans,trans-Farnesyl diphosphate + Isopentenyl diphosphate <=> Diphosphate + Geranylgeranyl diphosphate (R02061, EC 2.5.1.29). Catalysed by geranylgeranyl diphosphate synthase, type III: ggps1.

Further reactions
trans,trans-Farnesyl diphosphate => ditrans,polycis-Polyprenyl diphosphate. trans,trans-Farnesyl diphosphate + n Isopentenyl diphosphate <=> ditrans,polycis-Polyprenyl diphosphate + n Diphosphate (R05556, EC 2.5.1.87). Catalysed by ditrans,polycis-polyprenyl diphosphate synthase: dhdds (128366640); dehydrodolichyl diphosphate syntase complex subunit NUS1: nus1 (128377297).
trans,trans-Farnesyl diphosphate => all-trans-Decaprenyl diphosphate. trans,trans-Farnesyl diphosphate + 7 Isopentenyl diphosphate <=> all-trans-Decaprenyl diphosphate + 7 Diphosphate (R09249, EC 2.5.1.91). Catalysed by decaprenyl-diphosphate synthase subunit 1: pdss1 (128382579); decaprenyl-diphosphate synthase subunit 2: pdss2 (128375223).
trans,trans-Farnesyl diphosphate => S-Farnesyl protein. trans,trans-Farnesyl diphosphate + Protein-cysteine <=> S-Farnesyl protein + Diphosphate (R09844, EC 2.5.1.58). Catalysed by protein farnesyltransferase/geranylgeranyltransferase type-1 subunit alpha: fnta (128363023).
S-Farnesyl protein => Protein C-terminal S-farnesyl-L-cysteine. S-Farnesyl protein + H2O <=> Protein C-terminal S-farnesyl-L-cysteine + Peptide (R09845, EC 3.4.24.84). Catalysed by STE24 endopeptidase: zmpste24 (128375547); intramembrane prenyl-peptidase: 128370873, rce1a (128384325).
Protein C-terminal S-farnesyl-L-cysteine => Protein C-terminal S-farnesyl-L-cysteine methyl ester. S-Adenosyl-L-methionine + Protein C-terminal S-farnesyl-L-cysteine <=> S-Adenosyl-L-homocysteine + Protein C-terminal S-farnesyl-L-cysteine methyl ester (R04496, EC 2.1.1.100). Catalysed by protein-S-isoprenylcysteine O-methyltransferase: icmt (128357366).
Farnesylcysteine => 2-trans,6-trans-Farnesal. Farnesylcysteine + Oxygen + H2O <=> 2-trans,6-trans-Farnesal + L-Cysteine + Hydrogen peroxide (R09562, EC 1.8.3.5, 1.8.3.6). Catalysed by prenylcysteine oxidase / farnesylcysteine lyase: 128371123, pcyox1 (128380005).

This pathway is Terpenoid backbone biosynthesis - Scomber japonicus (chub mackerel).
KEGG pathway sjo00900
Class: Metabolism > Metabolism of terpenoids and polyketides

Modules complete in this genome
C10-C20 isoprenoid biosynthesis, non-plant eukaryotes (M00367)
C5 isoprenoid biosynthesis, mevalonate pathway (M00095)
